# RNA biosynthesis > RNA polymerase II-dependent transcription > transcription co-activation > MEDIATOR complex > head module

Organism: Chara braunii
Source: MapMan bin assignment (PLAZA 5.0)

RNA biosynthesis > RNA polymerase II-dependent transcription > transcription co-activation > MEDIATOR complex > head module > component MED6 (1):
MED6

RNA biosynthesis > RNA polymerase II-dependent transcription > transcription co-activation > MEDIATOR complex > head module > component MED30 (1):
CBR_g39765

RNA biosynthesis > RNA polymerase II-dependent transcription > transcription co-activation > MEDIATOR complex > head module > component MED8 (1):
CBR_g41305

RNA biosynthesis > RNA polymerase II-dependent transcription > transcription co-activation > MEDIATOR complex > head module > component MED11 (1):
MED11

RNA biosynthesis > RNA polymerase II-dependent transcription > transcription co-activation > MEDIATOR complex > head module > component MED17 (1):
CBR_g48370

RNA biosynthesis > RNA polymerase II-dependent transcription > transcription co-activation > MEDIATOR complex > head module > component MED19 (4):
CBR_g48048, CBR_g18738, CBR_g54192, CBR_g47989

RNA biosynthesis > RNA polymerase II-dependent transcription > transcription co-activation > MEDIATOR complex > head module > component MED20 (1):
MED20

Identifier: 15.3.4.4.1
Parent bin: RNA biosynthesis > RNA polymerase II-dependent transcription > transcription co-activation > MEDIATOR complex
Child terms with annotated genes: RNA biosynthesis > RNA polymerase II-dependent transcription > transcription co-activation > MEDIATOR complex > head module > component MED6 (1); RNA biosynthesis > RNA polymerase II-dependent transcription > transcription co-activation > MEDIATOR complex > head module > component MED30 (1); RNA biosynthesis > RNA polymerase II-dependent transcription > transcription co-activation > MEDIATOR complex > head module > component MED8 (1); RNA biosynthesis > RNA polymerase II-dependent transcription > transcription co-activation > MEDIATOR complex > head module > component MED11 (1); RNA biosynthesis > RNA polymerase II-dependent transcription > transcription co-activation > MEDIATOR complex > head module > component MED17 (1); RNA biosynthesis > RNA polymerase II-dependent transcription > transcription co-activation > MEDIATOR complex > head module > component MED19 (4); RNA biosynthesis > RNA polymerase II-dependent transcription > transcription co-activation > MEDIATOR complex > head module > component MED20 (1)
